Metabolic network seed_Seed243231_1 of Geobacter sulfurreducens (strain ATCC 51573 / DSM 12127 / PCA): one group of reactions.

- sirohydrochlorin cobalt-lyase (rxn04045): Cobalt-sirohydrochlorin <=> 6 H(+) + sirohydrochlorin + Co(2+) [cytoplasm]. Genes: peg.2980
- protoheme ferro-lyase (protoporphyrin-forming) (rxn00224): Protoporphyrin + Fe(2+) <=> heme b + 2 H(+) [cytoplasm]. Genes: peg.3290

Group: Lyases: other lyases (EC 4.99)
